One subsystem of 157792.3 (emmamglass/ProbioticsAndWomensHealth), a genome-scale metabolic model of Halopseudomonas xiamenensis: 42 reactions and 52 genes.
The model file names no subsystems; reactions are grouped by the subsystem or pathway that their identifiers have in BiGG, VMH, KEGG or MetaCyc, so a group may be only a fragment of its pathway.
Identifiers like vei:Veis_0353 are KEGG genes, often of other species, which seem to stand in for this genome's matching genes.

- 4-Guanidinobutanamide + H2O -> 4-Guanidinobutanoate + NH3 in the cytosol. 4-Guanidinobutanamide amidohydrolase (EC 3.5.1.4), encoded by vei:Veis_0353 or npp:PP1Y_Mpl2820 or celz:E5225_02080 or mhc:MARHY3811 or lagg:B0E33_10030.
- (2S,4R)-2-amino-4-hydroxypentanedioate + 2-Oxoglutarate <-> (2R)-2-hydroxy-4-oxopentanedioate + L-Glutamate in the cytosol. L-erythro-4-Hydroxyglutamate:2-oxoglutarate aminotransferase (EC 2.6.1.1, 2.6.1.23), encoded by sali:L593_13380.
- N-Acetylornithine + L-Glutamate <-> N-Acetyl-L-glutamate + Ornithine in the cytosol. 2-N-acetyl-L-ornithine:L-glutamate N-acetyltransferase (EC 2.3.1.35), encoded by avn:Avin_13350.
- Ornithine + Carbamoylphosphate -> Citrulline + Phosphate + H+ in the cytosol. Carbamoyl-phosphate:L-ornithine carbamoyltransferase (EC 2.1.3.3), encoded by ppz:H045_02625 or tau:Tola_2458 or stq:Spith_0607.
- N-Acetyl-L-citrulline + H2O <-> Acetate + Citrulline in the cytosol. N-acetyl-L-citrulline amidohydrolase (EC 3.5.1.16), encoded by pfn:HZ99_16370.
- H2O + N-Acetylornithine <-> Acetate + Ornithine in the cytosol. 2-N-acetyl-L-ornithine amidohydrolase (EC 3.5.1.14, 3.5.1.16), encoded by pfn:HZ99_16370.
- Ornithine -> L-Proline + NH3 in the cytosol. L-Ornithine Ammonia-Lyase (Cyclizing; L-Proline-Forming) (EC 4.3.1.12), encoded by car:cauri_1343.
- L-Proline -> D-Proline in the cytosol. Proline Racemase (EC 5.1.1.4), encoded by vir:X953_15950.
- NADP + L-Proline <-> 1-Pyrroline-5-carboxylate + NADPH + 2 H+ in the cytosol. 1-pyrroline-5-carboxylate reductase (EC 1.5.1.2), encoded by fpla:A4U99_07255 or ppg:PputGB1_5145 or aka:TKWG_11425.
- NAD + L-Proline <-> NADH + 2 H+ + 1-Pyrroline-5-carboxylate in the cytosol. 1-pyrroline-5-carboxylate reductase (EC 1.5.1.2), encoded by fpla:A4U99_07255 or ppg:PputGB1_5145 or aka:TKWG_11425.
- Ornithine + H+ -> CO2 + Putrescine in the cytosol. Ornithine Decarboxylase (EC 4.1.1.17), encoded by pbc:CD58_04330.
- Putrescine + NADPH + H+ + L-Aspartate4-semialdehyde <-> (2S)-2-amino-5-[(3-aminopropyl)amino]pentanoate + H2O + NADP in the cytosol. Carboxyspermidine:Nadp+ Oxidoreductase (EC 1.5.1.-, 1.5.1.43), encoded by pgb:H744_2c1553.
- (2S)-2-amino-5-[(3-aminopropyl)amino]pentanoate + H+ -> Spermidine + CO2 in the cytosol. carboxyspermidine carboxy-lyase (spermidine-forming) (EC 4.1.1.-, 4.1.1.96), encoded by zdf:AN401_18475.
- Acetyl-CoA + Putrescine -> N-Acetylputrescine + CoA + H+ in the cytosol. Acetyl-Coa:Putrescine N-Acetyltransferase (EC 2.3.1.57), encoded by rpm:RSPPHO_03269.
- Pyruvate + Putrescine <-> L-Alanine + 4-Aminobutanal in the cytosol. putrescine:pyruvate aminotransferase (EC 2.6.1.-, 2.6.1.113, 2.6.1.29), encoded by pdr:H681_23735.
- 4-Aminobutanal + H2O + NADP <-> GABA + NADPH + 2 H+ in the cytosol. 4-Aminobutyraldehyde:NAD+ oxidoreductase (EC 1.2.1.3), encoded by bxe:Bxe_A0172 or rbs:RHODOSMS8_02392 or rfr:Rfer_1025.
- H2O + NAD + 4-Aminobutanal <-> NADH + 2 H+ + GABA in the cytosol. 1-pyrroline dehydrogenase (EC 1.2.1.-, 1.2.1.19, 1.2.1.3), encoded by bxe:Bxe_A0172 or rbs:RHODOSMS8_02392 or rfr:Rfer_1025.
- gamma-Glutamyl-GABA + H2O <-> L-Glutamate + GABA in the cytosol. 4-(Glutamylamino)butanoate amidohydrolase (EC 3.5.1.94), encoded by zdf:AN401_15155.
- Acetyl-CoA + L-Glutamate -> CoA + H+ + N-Acetyl-L-glutamate in the cytosol. Amino-Acid N-Acetyltransferase (EC 2.3.1.1), encoded by avn:Avin_13350 or aex:Astex_3822 or rge:RGE_12990 or pmy:Pmen_0354 or hco:LOKO_00535 or amah:DLM_2026.
- ATP + N-Acetyl-L-glutamate <-> n-acetylglutamyl-phosphate + ADP in the cytosol. ACETYLGLUTKIN-RXN (EC 2.7.2.8), encoded by psj:PSJM300_02285.
- NADPH + H+ + n-acetylglutamyl-phosphate <-> NADP + Phosphate + 2-Acetamido-5-oxopentanoate in the cytosol. N-Acetyl-G-Glutamyl-Phosphate Reductase, Irreversible, Mitochondrial (EC 1.2.1.38), encoded by pkc:PKB_4768.
- 2-Oxoglutarate + N-Acetylornithine <-> 2-Acetamido-5-oxopentanoate + L-Glutamate in the cytosol. 2-N-acetyl-L-ornithine:2-oxoglutarate 5-aminotransferase (EC 2.6.1.11), encoded by splb:SFPGR_25270.
- ATP + L-Glutamate <-> L-Glutamyl 5-phosphate + ADP in the cytosol. ATP-L-glutamate 5-phosphotransferase (EC 2.7.2.11), encoded by pmy:Pmen_3679.
- NADPH + H+ + L-Glutamyl 5-phosphate -> L-Glutamate5-semialdehyde + NADP + Phosphate in the cytosol. Glutamate-5-Semialdehyde Dehydrogenase, Glyoxysome (EC 1.2.1.41), encoded by psed:DM292_00365.
- H2O + NAD + L-Glutamate5-semialdehyde <-> NADH + L-Glutamate + 2 H+ in the cytosol. L-Glutamate 5-semialdehyde:NAD+ oxidoreductase (EC 1.2.1.88, 1.5.1.12), encoded by hbe:BEI_1004.
- N2-Succinyl-L-ornithine + 2-Oxoglutarate <-> N-Succinyl-L-glutamate 5-semialdehyde + L-Glutamate in the cytosol. N2-Succinyl-L-Ornithine:2-Oxoglutarate 5-Aminotransferase (EC 2.6.1.13, 2.6.1.81), encoded by plul:FOB45_12175.
- N4-Acetylaminobutanal + H2O + NAD <-> 4-Acetamidobutanoate + NADH + 2 H+ in the cytosol. N4-Acetylaminobutanal:NAD+ oxidoreductase (EC 1.2.1.3), encoded by bxe:Bxe_A0172 or rbs:RHODOSMS8_02392 or rfr:Rfer_1025.
- L-Aspartate4-semialdehyde + 1,3-Propanediamine + NADPH + H+ <-> (2S)-2-amino-4-[(3-aminopropyl)amino]butanoate + H2O + NADP in the cytosol. Carboxynorspermidine:Nadp+ Oxidoreductase (EC 1.5.1.-, 1.5.1.43), encoded by pgb:H744_2c1553.
- (2S)-2-amino-4-[(3-aminopropyl)amino]butanoate + H+ -> Bis(3-aminopropyl)amine + CO2 in the cytosol. carboxynorspermidine carboxy-lyase (norspermidine-forming) (EC 4.1.1.-, 4.1.1.96), encoded by zdf:AN401_18475.
- gamma-L-Glutamylputrescine + H2O + O2 -> gamma-glutamyl-gamma-butyraldehyde + NH3 + H2O2 in the cytosol. rxn05124 (EC 1.4.3.-, 1.4.3.M3), encoded by pvd:CFBP1590__2555 or pcz:PCL1606_01580.
- L-Arginine + H+ <-> Agmatine + CO2 in the cytosol. ARGDC (EC 4.1.1.19), encoded by pdr:H681_10860 or pcz:PCL1606_54140.
- H2O + Agmatine -> NH3 + N-Carbamoylputrescine in the cytosol. AGMATINE-DEIMINASE-RXN (EC 3.5.3.12), encoded by pmy:Pmen_0337.
- N-Carbamoylputrescine + H2O + 2 H+ -> CO2 + NH3 + Putrescine in the cytosol. N-Carbamoylputrescine amidohydrolase (EC 3.5.1.53), encoded by psz:PSTAB_0070.
- L-Arginine + Succinyl-CoA -> N2-Succinyl-L-arginine + CoA + H+ in the cytosol. Succinyl-Coa:L-Arginine N2-Succinyltransferase (EC 2.3.1.109), encoded by pcq:PcP3B5_15730 or acx:Achr_13880.
- trans-4-Hydroxy-L-proline + NAD <-> 3-Hydroxy-L-1-pyrroline-5-carboxylate + NADH + 2 H+ in the cytosol. HPROa (EC 1.5.1.2), encoded by fpla:A4U99_07255 or ppg:PputGB1_5145 or aka:TKWG_11425.
- NADP + trans-4-Hydroxy-L-proline <-> NADPH + 2 H+ + 3-Hydroxy-L-1-pyrroline-5-carboxylate in the cytosol. L-hydroxyproline dehydrogenase (NADP) (EC 1.5.1.2), encoded by fpla:A4U99_07255 or ppg:PputGB1_5145 or aka:TKWG_11425.
- Creatinine + H2O + H+ <-> N-Methylhydantoin + NH3 in the cytosol. Creatinine iminohydrolase (EC 3.5.4.1, 3.5.4.21), encoded by mars:A8C75_19535.
- N-Methylhydantoin + 2 H2O + ATP -> N-Carbamoylsarcosine + ADP + Phosphate + 2 H+ in the cytosol. N-Methylimidazolidine-2,4-dione amidohydrolase (ATP-hydrolysing) (EC 3.5.2.14), encoded by dko:I596_2206 or dko:I596_2205.
- 4-Hydroxy-L-glutamate + NADH + 2 H+ <-> L-4-Hydroxyglutamatesemialdehyde + H2O + NAD in the cytosol. L-erythro-4-Hydroxyglutamate:NAD+ oxidoreductase (EC 1.5.1.12, 1.5.99.8), encoded by hbe:BEI_1004.
- Urea + ATP + H2CO3 <-> ADP + Phosphate + H+ + Allophanate in the cytosol. Urea:carbon-dioxide ligase (ADP-forming) (EC 6.3.4.6), encoded by cell:CBR65_18200.
- Allophanate + H2O + 3 H+ -> 2 CO2 + 2 NH3 in the cytosol. Urea-1-carboxylate amidohydrolase (EC 3.5.1.54), encoded by cell:CBR65_18205 or ndp:E2C04_14660.
- H2O + L-Arginine -> NH3 + Citrulline in the cytosol. ARGININE-DEIMINASE-RXN (EC 3.5.3.6), encoded by tau:Tola_2459.

Subsystem: Arginine and proline metabolism